Transport, Outer Membrane in Moraxella ovis 199 55
Subsystem of EMBL GEMs Moraxella ovis 199 55, a genome-scale metabolic model of Moraxella ovis 199 55. It holds 14 reactions and 5 genes.
The model file names no subsystems; reactions are grouped by the subsystem or pathway that their identifiers have in BiGG, VMH, KEGG or MetaCyc, so a group may be only a fragment of its pathway.

1. 3-methylbutanoic acid transport via diffusion (extracellular to periplasm)
   3-Methylbutanoic acid [extracellular space] ⇌ 3-Methylbutanoic acid [periplasm]
   Genes: WP_063514576.1 or WP_084260556.1

2. Arsenate transporter (extracellular to periplasm)
   Arsenate [extracellular space] ⇌ Arsenate [periplasm]
   Genes: WP_063514576.1 or WP_084260556.1

3. Benzoate transport via diffusion (extracellular to periplasm)
   Benzoate [extracellular space] ⇌ Benzoate [periplasm]
   Genes: WP_063514576.1 or WP_084260556.1

4. Fe-enterobactin transport via ton system (extracellular)
   Fe-enterobactin [extracellular space] + H+ [periplasm] → H+ [cytosol] + Fe-enterobactin [periplasm]

5. Guanine transport via diffusion (extracellular to periplasm)
   Guanine [extracellular space] ⇌ Guanine [periplasm]
   Genes: WP_063514576.1 or WP_084260556.1

6. 4-hydroxyphenylacetate transport via diffusion (extracellular to periplasm)
   4-Hydroxyphenylacetate [extracellular space] ⇌ 4-Hydroxyphenylacetate [periplasm]

7. KDO(2)-lipid IV A transport via vector (periplasm to extracellular)
   KDO(2)-lipid IV(A) [periplasm] → KDO(2)-lipid IV(A) [extracellular space]

8. Protoheme transport irreversible out via diffusion (periplasm to extracellular)
   Protoheme [periplasm] → Protoheme [extracellular space]

9. Salmochelin S4 Fe III transport via ton system extracellular
   H+ [periplasm] + Salmochelin-S4-Fe-III [extracellular space] → H+ [cytosol] + Salmochelin-S4-Fe-III [periplasm]

10. Toluene  outer membrane porin transport
   Toluene [extracellular space] ⇌ Toluene [periplasm]
   Genes: WP_063514576.1 or WP_084260556.1

11. Novobiocin transport via diffusion (extracellular to periplasm)
   Novobiocin [extracellular space] ⇌ Novobiocin [periplasm]
   Genes: none (spontaneous)

12. Novobiocin transport via TolC system
   H+ [periplasm] + Novobiocin [periplasm] → H+ [cytosol] + Novobiocin [extracellular space]
   Genes: WP_063514163.1 and WP_063514369.1 and WP_063514993.1

13. Rifampin transport via diffusion (extracellular to periplasm)
   Rifampin [extracellular space] ⇌ Rifampin [periplasm]
   Genes: none (spontaneous)

14. Rifampin transport via TolC system
   H+ [periplasm] + Rifampin [periplasm] → H+ [cytosol] + Rifampin [extracellular space]
   Genes: WP_063514163.1 and WP_063514369.1 and WP_063514993.1

Genes: WP_063514576.1, WP_084260556.1, WP_063514163.1, WP_063514369.1, WP_063514993.1